Organism: Neobacillus notoginsengisoli. Proteins placed by automatic annotation (unreviewed entries).

Member: acyl phosphate:glycerol-3-phosphate acyltransferase (EC 2.3.1.275). Genes: plsY (D1B31_21230, A0A417YHV8), plsY (D1B31_05815, A0A417YXN5)
  an acyl phosphate + sn-glycerol 3-phosphate = a 1-acyl-sn-glycero-3-phosphate + phosphate [RHEA:34075]
Member: phosphate acyltransferase (EC 2.3.1.274). Genes: plsX (D1B31_17160, A0A417YQW9)
  a fatty acyl-[ACP] + phosphate = an acyl phosphate + holo-[ACP] [RHEA:42292]

Pathway: phospholipid metabolism (lipid metabolism) in Neobacillus notoginsengisoli.
